MapMan bin: Vesicle trafficking > post-Golgi trafficking > vesicle tethering > RAB-GTPase activation > RAB-GTPase-activating protein (RAB-GAP)
Species: Aquilegia oxysepala
Database: MapMan bin assignment (PLAZA 5.0)
Identifier: 22.3.4.2.1
Parent bin: Vesicle trafficking > post-Golgi trafficking > vesicle tethering > RAB-GTPase activation

Genes assigned to this bin (16):
Aqoxy1G04067, Aqoxy4G03131, Aqoxy7G00021, Aqoxy4G00321, Aqoxy5G04263, Aqoxy7G02785, Aqoxy4G01974, Aqoxy2G03905, Aqoxy7G03693, Aqoxy2G01847, Aqoxy7G03655, Aqoxy2G01897, Aqoxy3G00620, Aqoxy2G04150, Aqoxy2G03695, Aqoxy4G03138
